Organism: Lotus japonicus
Source: MapMan bin assignment (MapMan store resource 543)

Genes assigned to this bin (3):
- lotjagi4g1v0099900
- lotjagi4g1v0100000_lc
- lotjagi1g1v0358500

MapMan bin: Chromatin organisation > post-translational histone modification > histone acetylation > NuA4 histone acetyltransferase complex > TINTIN module > methylation reader component MRG
Identifier: 12.3.2.1.3.2
Parent bin: Chromatin organisation > post-translational histone modification > histone acetylation > NuA4 histone acetyltransferase complex > TINTIN module
